Isopentenyl diphosphate biosynthesis via DXP pathway in Tranquillimonas alkanivorans

Class: Isoprenoid biosynthesis. Proteins placed by automatic annotation (unreviewed entries).

Sub-pathway: isopentenyl diphosphate from 1-deoxy-D-xylulose 5-phosphate
Step 1 of 6: 1-deoxy-D-xylulose-5-phosphate reductoisomerase (EC 1.1.1.267). Genes: dxr (SAMN04488047_104102, A0A1I5NVJ4)
  2-C-methyl-D-erythritol 4-phosphate + NADP(+) = 1-deoxy-D-xylulose 5-phosphate + NADPH + H(+) [RHEA:13717]
Step 3 of 6: 4-(cytidine 5'-diphospho)-2-C-methyl-D-erythritol kinase (EC 2.7.1.148). Genes: ispE (SAMN04488047_101335, A0A1I5KVZ1)
  4-CDP-2-C-methyl-D-erythritol + ATP = 4-CDP-2-C-methyl-D-erythritol 2-phosphate + ADP + H(+) [RHEA:18437]
Step 4 of 6: 2-C-methyl-D-erythritol 2,4-cyclodiphosphate synthase (EC 4.6.1.12); 2-C-methyl-D-erythritol 4-phosphate cytidylyltransferase (EC 2.7.7.60). Genes: ispDF (SAMN04488047_10912, A0A1I5RNC9)
  4-CDP-2-C-methyl-D-erythritol 2-phosphate = 2-C-methyl-D-erythritol 2,4-cyclic diphosphate + CMP [RHEA:23864]
  2-C-methyl-D-erythritol 4-phosphate + CTP + H(+) = 4-CDP-2-C-methyl-D-erythritol + diphosphate [RHEA:13429]
Step 5 of 6: (E)-4-hydroxy-3-methylbut-2-enyl-diphosphate synthase (flavodoxin) (EC 1.17.7.3). Genes: ispG (SAMN04488047_102282, A0A1I5MI40)
  (2E)-4-hydroxy-3-methylbut-2-enyl diphosphate + oxidized [flavodoxin] + H2O + 2 H(+) = 2-C-methyl-D-erythritol 2,4-cyclic diphosphate + reduced [flavodoxin] [RHEA:43604]
Step 6 of 6: 4-hydroxy-3-methylbut-2-enyl diphosphate reductase (EC 1.17.7.4). Genes: ispH (SAMN04488047_10137, A0A1I5KDG4)
  dimethylallyl diphosphate + 2 oxidized [2Fe-2S]-[ferredoxin] + H2O = (2E)-4-hydroxy-3-methylbut-2-enyl diphosphate + 2 reduced [2Fe-2S]-[ferredoxin] + 2 H(+) [RHEA:24825]
  isopentenyl diphosphate + 2 oxidized [2Fe-2S]-[ferredoxin] + H2O = (2E)-4-hydroxy-3-methylbut-2-enyl diphosphate + 2 reduced [2Fe-2S]-[ferredoxin] + 2 H(+) [RHEA:24488]
